# Protein biosynthesis > organelle machinery > plastidial ribosome > large ribosomal subunit proteome > component psRPL17

Organism: Trifolium pratense
Source: MapMan bin assignment (PLAZA 5.0)

Genes assigned to this bin (1):
- TPR.G13826

Identifier: 17.7.2.1.15
Parent bin: Protein biosynthesis > organelle machinery > plastidial ribosome > large ribosomal subunit proteome
